Organism: Chondromyces apiculatus DSM 436. Proteins placed by automatic annotation (unreviewed entries).

Sub-pathway: 7,8-diaminononanoate from 8-amino-7-oxononanoate (SAM route)
Step 1 of 1: adenosylmethionine--8-amino-7-oxononanoate transaminase (EC 2.6.1.62). Genes: bioA (CAP_4257, A0A017T855)
  (8S)-8-amino-7-oxononanoate + S-adenosyl-L-methionine = S-adenosyl-4-methylsulfanyl-2-oxobutanoate + (7R,8S)-7,8-diammoniononanoate [RHEA:16861]

Sub-pathway: biotin from 7,8-diaminononanoate
Step 2 of 2: biotin synthase (EC 2.8.1.6). Genes: bioB (CAP_5324, A0A017T3A2)
  (4R,5S)-dethiobiotin + (sulfur carrier)-SH + 2 reduced [2Fe-2S]-[ferredoxin] + 2 S-adenosyl-L-methionine = (sulfur carrier)-H + biotin + 2 5'-deoxyadenosine + 2 L-methionine + 2 oxidized [2Fe-2S]-[ferredoxin] [RHEA:22060]

Pathway: biotin biosynthesis (cofactor biosynthesis) in Chondromyces apiculatus DSM 436.
